Organism: Photobacterium lipolyticum. Proteins placed by automatic annotation (unreviewed entries).

Sub-pathway: glycine from L-serine
Step 1 of 1: glycine hydroxymethyltransferase (EC 2.1.2.1). Genes: glyA (C9I89_19200, A0A2T3MT76)
  (6R)-5,10-methylene-5,6,7,8-tetrahydrofolate + glycine + H2O = (6S)-5,6,7,8-tetrahydrofolate + L-serine [RHEA:15481]

Pathway: glycine biosynthesis (amino-acid biosynthesis) in Photobacterium lipolyticum.
